One subsystem of AGORA2 Klebsiella oxytoca ERR2221400, a genome-scale metabolic model of Klebsiella oxytoca ERR2221400, version 2.01: 34 reactions and 46 genes.
Reactions are grouped by the subsystem they have in other AGORA2 strains.

- 5-Deoxyadenosine + H2O → 5-deoxyribose + Adenine in the cytoplasm. 5-deoxyadenosine nuclosidase, no gene assigned.
- N-acetyl-L-glutamate(2-) + ATP → N-acetyl-L-gamma-glutamyl phosphate(3-) + ADP in the cytoplasm. acetylglutamate kinase (EC 2.7.2.8), encoded by ERR2221400.contigs.RAST.CDS.1663. MetaNetX MNXR382.
- trans-Aconitate + S-Adenosyl-L-methionine → E-3-carboxy-2-pentenedioate 6-methyl ester + S-Adenosyl-L-homocysteine in the cytoplasm. Trans-aconitate methyltransferase (EC 2.1.1.144), encoded by ERR2221400.contigs.RAST.CDS.4544. MetaNetX MNXR441.
- N(2)-acetyl-L-ornithine + 2-Oxoglutarate ⇌ 2-acetamido-5-oxopentanoate + L-glutamate in the cytoplasm. acetylornithine transaminase (EC 2.6.1.11), encoded by ERR2221400.contigs.RAST.CDS.750. MetaNetX MNXR30610.
- ATP + L-glutamate → ADP + L-Glutamate 5-phosphate in the cytoplasm. glutamate 5-kinase (EC 2.7.2.11), encoded by ERR2221400.contigs.RAST.CDS.478. MetaNetX MNXR32778.
- L-Glutamate 5-phosphate + H+ + NADPH ⇌ L-Glutamate 5-semialdehyde + NADP+ + phosphate in the cytoplasm. Glutamate-5-semialdehyde dehydrogenase, reversible (EC 1.2.1.41), encoded by ERR2221400.contigs.RAST.CDS.479. MetaNetX MNXR2454.
- S-Adenosyl-L-methionine + H+ → S-Adenosylmethioninamine + CO2 in the cytoplasm. Adenosylmethionine Decarboxylase (EC 4.1.1.50), encoded by ERR2221400.contigs.RAST.CDS.2109. Rhea 15984; KEGG R00178; MetaNetX MNXR95455.
- Allophanate + H2O + 3 H+ → 2 CO2 + 2 Ammonium in the cytoplasm. allophanate hydrolase (EC 3.5.1.54), encoded by ERR2221400.contigs.RAST.CDS.5257 and ERR2221400.contigs.RAST.CDS.5258. MetaNetX MNXR81667.
- L-arginine + H+ → agmatinium(2+) + CO2 in the cytoplasm. arginine decarboxylase (EC 4.1.1.19), encoded by ERR2221400.contigs.RAST.CDS.560. MetaNetX MNXR778.
- agmatinium(2+) + H2O → Putrescine + Urea in the cytoplasm. agmatinase (EC 3.5.3.11), encoded by ERR2221400.contigs.RAST.CDS.1401 or ERR2221400.contigs.RAST.CDS.561. MetaNetX MNXR558.
- 2-Oxoglutarate + Putrescine → 4-Aminobutanal + L-glutamate in the cytoplasm. Putrescine Transaminase (EC 2.6.1.29), encoded by ERR2221400.contigs.RAST.CDS.1732. MetaNetX MNXR32288.
- H2O + 2 H+ + Urea → CO2 + 2 Ammonium in the cytoplasm. urease (EC 3.5.1.5), encoded by (ERR2221400.contigs.RAST.CDS.1705 and ERR2221400.contigs.RAST.CDS.1704 and ERR2221400.contigs.RAST.CDS.1706) or (ERR2221400.contigs.RAST.CDS.1709 and ERR2221400.contigs.RAST.CDS.1707 and ERR2221400.contigs.RAST.CDS.1708 and ERR2221400.contigs.RAST.CDS.1703). MetaNetX MNXR84402.
- L-arginine + Succinyl-CoA → CoA + H+ + N2-Succinyl-L-arginine in the cytoplasm. Arginine succinyltransferase (EC 2.3.1.109), encoded by ERR2221400.contigs.RAST.CDS.3957. MetaNetX MNXR879.
- 2 H2O + 2 H+ + N2-Succinyl-L-arginine → CO2 + 2 Ammonium + N2-Succinyl-L-ornithine in the cytoplasm. Succinylarginine dihydrolase (EC 2.6.1.69), encoded by ERR2221400.contigs.RAST.CDS.3955. MetaNetX MNXR84149.
- 2-Oxoglutarate + N2-Succinyl-L-ornithine → L-glutamate + N2-Succinyl-L-glutamate 5-semialdehyde in the cytoplasm. Succinylornithine transaminase (EC 2.6.1.81), encoded by ERR2221400.contigs.RAST.CDS.3958. MetaNetX MNXR32423.
- H2O + NAD+ + N2-Succinyl-L-glutamate 5-semialdehyde → 2 H+ + NADH + N2-Succinyl-L-glutamate in the cytoplasm. Succinylglutamic semialdehyde dehydrogenase (EC 1.2.1.71), encoded by ERR2221400.contigs.RAST.CDS.3956. MetaNetX MNXR4831.
- H2O + N2-Succinyl-L-glutamate → L-glutamate + Succinate in the cytoplasm. Succinylglutamate desuccinylase (EC 3.5.1.96), encoded by ERR2221400.contigs.RAST.CDS.3954. MetaNetX MNXR32394.
- ATP + CO2 + Ammonium → ADP + Carbamoyl phosphate + 2 H+ in the cytoplasm. Carbamate kinase, encoded by ERR2221400.contigs.RAST.CDS.3438.
- 2-Oxoglutarate + erythro-4-hydroxy-L-glutamate(1-) → 4-hydroxy-2-oxoglutarate(2-) + L-glutamate in the cytoplasm. L-Erythro-4-Hydroxyglutamate:2-Oxoglutarate Aminotransferase (EC 2.6.1.1), encoded by ERR2221400.contigs.RAST.CDS.1431 or ERR2221400.contigs.RAST.CDS.5325 or ERR2221400.contigs.RAST.CDS.408 or ERR2221400.contigs.RAST.CDS.506 or ERR2221400.contigs.RAST.CDS.3515 or ERR2221400.contigs.RAST.CDS.5515 or ERR2221400.contigs.RAST.CDS.409 or ERR2221400.contigs.RAST.CDS.3497 or ERR2221400.contigs.RAST.CDS.3811. MetaNetX MNXR33771.
- 4-hydroxy-2-oxoglutarate(2-) ⇌ glyoxylate + Pyruvate in the cytoplasm. 2-dehydro-3-deoxy-phosphogluconate aldolase (EC 4.1.2.14), encoded by ERR2221400.contigs.RAST.CDS.5084 and (ERR2221400.contigs.RAST.CDS.2389 or ERR2221400.contigs.RAST.CDS.5084). MetaNetX MNXR1487.
- gamma-glutamyl-gamma-butyraldehyde + H2O + NADP+ ⇌ gamma-glutamyl-gamma aminobutyric acid + 2 H+ + NADPH in the cytoplasm. gamma-glutamyl-gamma aminobutyric acid dehydrogenase (EC 1.2.1.-), encoded by ERR2221400.contigs.RAST.CDS.3258. MetaNetX MNXR2598.
- gamma-glutamyl-gamma-butyraldehyde + H2O + NAD+ ⇌ gamma-glutamyl-gamma aminobutyric acid + 2 H+ + NADH in the cytoplasm. Gamma-glutamyl-gamma aminobutyric acid dehydrogenase, NAD (EC 1.2.1.-), encoded by ERR2221400.contigs.RAST.CDS.3258. MetaNetX MNXR85589.
- 5-Methylthioadenosine + H2O → 5-Methylthio-D-ribose + Adenine in the cytoplasm. methylthioadenosine nucleosidase (EC 3.2.2.16), encoded by ERR2221400.contigs.RAST.CDS.2169 and ERR2221400.contigs.RAST.CDS.2169. MetaNetX MNXR3638.
- 5-Methylthio-D-ribose + ATP → 5-Methylthio-5-deoxy-D-ribose 1-phosphate + ADP + H+ in the cytoplasm. 5-methylthioribose kinase (EC 2.7.1.100), encoded by ERR2221400.contigs.RAST.CDS.5153. MetaNetX MNXR3651.
- 5-Methylthio-5-deoxy-D-ribose 1-phosphate ⇌ 5-Methylthio-5-deoxy-D-ribulose 1-phosphate in the cytoplasm. 5-Methylthioribose-1-Phosphate Isomerase (EC 5.3.1.23), encoded by ERR2221400.contigs.RAST.CDS.5154. Rhea 19992; KEGG R04420; MetaNetX MNXR101759.
- 5-Methylthio-5-deoxy-D-ribulose 1-phosphate → 2,3-diketo-5-methylthio-1-phosphopentane + H2O in the cytoplasm. 5-Methylthio-5-Deoxy-D-Ribulose 1-Phosphate Dehydratase (EC 4.2.1.109), encoded by ERR2221400.contigs.RAST.CDS.5162. Rhea 15552; KEGG R07392; MetaNetX MNXR101445.
- NADP+ + L-proline ⇌ 1-Pyrroline-5-carboxylate + 2 H+ + NADPH in the cytoplasm. L-ProlineNADP+ 5-oxidoreductase (EC 1.5.1.2), encoded by ERR2221400.contigs.RAST.CDS.4506 or ERR2221400.contigs.RAST.CDS.3639. MetaNetX MNXR7299.
- NAD+ + L-proline → 1-Pyrroline-5-carboxylate + 2 H+ + NADH in the cytoplasm. L-ProlineNAD+ 5-Oxidoreductase (EC 1.5.1.2, 1.5.99.8), encoded by ERR2221400.contigs.RAST.CDS.4506 or ERR2221400.contigs.RAST.CDS.3639. Rhea 14108; KEGG R01248; MetaNetX MNXR102303.
- FAD + L-proline → 1-Pyrroline-5-carboxylate + FADH2 + H+ in the cytoplasm. Proline Dehydrogenase (EC 1.5.-.-, 1.5.99.8), encoded by ERR2221400.contigs.RAST.CDS.3279. KEGG R10507; MetaNetX MNXR103187.
- trans-4-hydroxy-L-proline + FAD ⇌ L-1-Pyrroline-3-hydroxy-5-carboxylate + FADH2 + H+ in the cytoplasm. Proline dehydrogenase (trans-4-Hydroxy-L-proline) (EC 1.5.99.8), encoded by ERR2221400.contigs.RAST.CDS.3279. MetaNetX MNXR85051.
- Glutathionylspermidine + H2O → Reduced glutathione + Spermidine in the cytoplasm. Glutathionylspermidine amidase (EC 3.5.1.78), encoded by ERR2221400.contigs.RAST.CDS.505. MetaNetX MNXR2822.
- ATP + Reduced glutathione + Spermidine → ADP + Glutathionylspermidine + H+ + phosphate in the cytoplasm. Glutathionylspermidine synthetase (EC 6.3.1.8), encoded by ERR2221400.contigs.RAST.CDS.505. MetaNetX MNXR2823.
- Acetyl-CoA + Spermidine → N(1)-acetylspermidinium(2+) + CoA + H+ in the cytoplasm. Spermidine acetyltransferase (EC 2.3.1.57), encoded by ERR2221400.contigs.RAST.CDS.4633. MetaNetX MNXR104491.
- Acetyl-CoA + Spermidine → CoA + H+ + N(8)-acetylspermidinium(2+) in the cytoplasm. Spermidine acetyltransferase (N8) (EC 2.3.1.57, 2.6.1.29), encoded by ERR2221400.contigs.RAST.CDS.4633. MetaNetX MNXR104492.

Subsystem: Arginine and proline metabolism